Pathway: Biosynthesis of various plant secondary metabolites - Shewanella baltica OS195
KEGG pathway sbn00999
Organism: Shewanella baltica OS195 (Prokaryotes > Bacteria > other Gammaproteobacteria > Shewanella)
Genes are placed on KEGG's reference pathway by orthology. The organism may not use every step.
Class: Metabolism > Biosynthesis of other secondary metabolites

## Reactions
L-Methionine => S-Adenosyl-L-methionine. Orthophosphate + Diphosphate + S-Adenosyl-L-methionine <=> ATP + L-Methionine + H2O (R00177, EC 2.5.1.6). Catalysed by S-adenosylmethionine synthetase: Sbal195_0452, Sbal195_3660.
cis-beta-D-Glucosyl-2-hydroxycinnamate => cis-2-Hydroxycinnamate. cis-beta-D-Glucosyl-2-hydroxycinnamate + H2O <=> cis-2-Hydroxycinnamate + D-Glucose (R04998, EC 3.2.1.21). Catalysed by beta-glucosidase: Sbal195_1218; beta-glucosidase: Sbal195_1216.
3-Dehydroshikimate => 3,5-Dehydroshikimate. 3-Dehydroshikimate + NADP+ <=> 3,5-Dehydroshikimate + NADPH + H+ (R12885, EC 1.1.1.25). Catalysed by shikimate dehydrogenase: Sbal195_0039.
